# Solute transport > primary active transport > P-type ATPase superfamily

Organism: Aegilops tauschii
Source: MapMan bin assignment (PLAZA 5.0)

Solute transport > primary active transport > P-type ATPase superfamily > P1 family (10):
AET7Gv21017000, AET6Gv20398800, AET7Gv20587600, AET2Gv20910400, AET4Gv20711400, AET5Gv20895000, AET6Gv20415800, AET7Gv21175500, AET7Gv21057700, AET7Gv21017700

Solute transport > primary active transport > P-type ATPase superfamily > P2 family (15):
AET1Gv20112100 AET1Gv20740800 AET1Gv20802800 AET1Gv20803000 AET2Gv20956900 AET3Gv21078500 AET4Gv20127200 AET4Gv20166500 AET4Gv20517700 AET4Gv20640600 AET5Gv20194600 AET5Gv20362000 AET5Gv20646600 AET6Gv20391500 AET7Gv20624600

Solute transport > primary active transport > P-type ATPase superfamily > P3 family (9):
AET1Gv20624600, AET2Gv21103000, AET4Gv20053000, AET4Gv20724200, AET4Gv20853900, AET5Gv20010900, AET6Gv20889300, AET7Gv20369700, AET7Gv21252700

Solute transport > primary active transport > P-type ATPase superfamily > P4 family (16):
AET2Gv20626900, AET1Gv20345300, AET5Gv20988900, AET5Gv20887700, AET2Gv20428900, AET7Gv20572500, AET1Gv20841800, AET4Gv20814800, AET6Gv20397500, AET1Gv20964400, AET1Gv20001800, AET4Gv20452200, AET3Gv20428300, AET4Gv20460000, AET7Gv21180000, AET7Gv20897100

Solute transport > primary active transport > P-type ATPase superfamily > P5 family (1):
- AET1Gv20612700

Identifier: 24.1.2
Parent bin: Solute transport > primary active transport
Child terms with annotated genes: Solute transport > primary active transport > P-type ATPase superfamily > P1 family (10); Solute transport > primary active transport > P-type ATPase superfamily > P2 family (15); Solute transport > primary active transport > P-type ATPase superfamily > P3 family (9); Solute transport > primary active transport > P-type ATPase superfamily > P4 family (16); Solute transport > primary active transport > P-type ATPase superfamily > P5 family (1)
